# Amino acid metabolism > biosynthesis > shikimate family > tryptophan > tryptophan synthase heterodimer > subunit alpha

Organism: Citrus clementina
Source: MapMan bin assignment (PLAZA 5.0)

Genes assigned to this bin (2):
- LOC18042075 (tryptophan synthase alpha chain)
- LOC18046349 (tryptophan synthase alpha chain)

Identifier: 4.1.5.3.5.1
Parent bin: Amino acid metabolism > biosynthesis > shikimate family > tryptophan > tryptophan synthase heterodimer
